Organism: Cardamine hirsuta
Source: MapMan bin assignment (PLAZA 5.0)

Genes assigned to this bin (1):
- CARHR023830

MapMan bin: Secondary metabolism > phenolics > flavonoid biosynthesis > chalcones > chalcone synthase activity > regulatory substrate adaptor of SCF ubiquitin ligase (KFB-CHS)
Identifier: 9.2.2.2.1.2
Parent bin: Secondary metabolism > phenolics > flavonoid biosynthesis > chalcones > chalcone synthase activity
